Glycolysis in Haloferax mucosum ATCC BAA-1512

Class: Carbohydrate degradation. Proteins placed by automatic annotation (unreviewed entries).

Sub-pathway: D-glyceraldehyde 3-phosphate and glycerone phosphate from D-glucose
Step 2 of 4: glucose-6-phosphate isomerase (EC 5.3.1.9). Genes: pgi (C440_05073, M0IKE9)
  alpha-D-glucose 6-phosphate = beta-D-fructose 6-phosphate [RHEA:11816]

Sub-pathway: D-glyceraldehyde 3-phosphate from glycerone phosphate
Step 1 of 1: triose-phosphate isomerase (EC 5.3.1.1). Genes: tpiA (C440_13169, M0I3D3)
  D-glyceraldehyde 3-phosphate = dihydroxyacetone phosphate [RHEA:18585]

Sub-pathway: pyruvate from D-glyceraldehyde 3-phosphate
Step 1 of 5: glyceraldehyde-3-phosphate dehydrogenase (phosphorylating) (EC 1.2.1.12); glyceraldehyde-3-phosphate dehydrogenase (NAD(P)(+)) (phosphorylating) (EC 1.2.1.59). Genes: gap (C440_06987, M0IDD6)
  D-glyceraldehyde 3-phosphate + phosphate + NAD(+) = (2R)-3-phospho-glyceroyl phosphate + NADH + H(+) [RHEA:10300]
  D-glyceraldehyde 3-phosphate + phosphate + NADP(+) = (2R)-3-phospho-glyceroyl phosphate + NADPH + H(+) [RHEA:10296]
Step 2 of 5: phosphoglycerate kinase (EC 2.7.2.3). Genes: pgk (C440_06972, M0IFD9)
  (2R)-3-phosphoglycerate + ATP = (2R)-3-phospho-glyceroyl phosphate + ADP [RHEA:14801]
Step 3 of 5: phosphoglycerate mutase (2,3-diphosphoglycerate-dependent) (EC 5.4.2.11); phosphoglycerate mutase (2,3-diphosphoglycerate-independent) (EC 5.4.2.12). Genes: gpmI (C440_05420, M0IJS2)
  (2R)-2-phosphoglycerate = (2R)-3-phosphoglycerate [RHEA:15901]
Step 4 of 5: phosphopyruvate hydratase (EC 4.2.1.11). Genes: eno (C440_11288, M0IBR4)
  (2R)-2-phosphoglycerate = phosphoenolpyruvate + H2O [RHEA:10164]
Step 5 of 5: pyruvate kinase (EC 2.7.1.40). Genes: C440_15614 (M0I4Q1)
  pyruvate + ATP = phosphoenolpyruvate + ADP + H(+) [RHEA:18157]
